Organism: Triticum aestivum
Source: MapMan bin assignment (PLAZA 5.0)

Genes assigned to this bin (6):
- LOC100037560 (flavanone 3-dioxygenase 2)
- LOC123046226 (flavanone 3-dioxygenase 2)
- LOC123093769 (flavanone 3-dioxygenase 2)
- LOC123099004 (flavanone 3-dioxygenase 2)
- LOC123105945 (flavanone 3-dioxygenase 2)
- LOC123189986 (flavanone 3-dioxygenase 2)

MapMan bin: Secondary metabolism > phenolics > flavonoid biosynthesis > flavones > type-I flavone synthase
Identifier: 9.2.2.4.1
Parent bin: Secondary metabolism > phenolics > flavonoid biosynthesis > flavones
